Oxidative phosphorylation - Mycobacterium simiae
KEGG pathway msim00190
Organism: Mycobacterium simiae (Prokaryotes > Bacteria > Actinomycetota > Mycobacterium)
Derived from the reference map by orthology, which does not show that the pathway is active here.
Class: Metabolism > Energy metabolism

[Reactions]
* Succinate + Quinone => Fumarate + Hydroquinone. Quinone + Succinate <=> Hydroquinone + Fumarate (R02164, EC 1.3.5.1). Catalysed by succinate dehydrogenase flavoprotein subunit: sdhA (MSIM_14020), MSIM_20190; succinate dehydrogenase iron-sulfur subunit: sdhB (MSIM_14030), MSIM_20200; succinate dehydrogenase cytochrome b subunit: sdhC (MSIM_14000); succinate dehydrogenase membrane anchor subunit: sdhD (MSIM_14010).
* Ubiquinone + NADH + H+ => Ubiquinol + NAD+. Ubiquinone + NADH + H+ + 4 H+ <=> Ubiquinol + NAD+ + 4 H+ (R11945, EC 7.1.1.2). Catalysed by NADH-quinone oxidoreductase subunit A: nuoA (MSIM_10940); NADH-quinone oxidoreductase subunit B: nuoB (MSIM_10950); NADH-quinone oxidoreductase subunit C: nuoC (MSIM_10960); NADH-quinone oxidoreductase subunit D: nuoD (MSIM_10970); NADH-quinone oxidoreductase subunit E: nuoE (MSIM_10980); NADH-quinone oxidoreductase subunit F: nuoF (MSIM_10990); NADH-quinone oxidoreductase subunit G: nuoG (MSIM_11000); NADH-quinone oxidoreductase subunit H: nuoH (MSIM_11010); NADH-quinone oxidoreductase subunit I: nuoI (MSIM_11020); NADH-quinone oxidoreductase subunit J: nuoJ (MSIM_11030); NADH-quinone oxidoreductase subunit K: nuoK (MSIM_11040); NADH-quinone oxidoreductase subunit L: nuoL (MSIM_11050); NADH-quinone oxidoreductase subunit M: nuoM (MSIM_11060); NADH-quinone oxidoreductase subunit N: nuoN (MSIM_11070).

[Other genes on the map]
* MSIM_11700: hypothetical protein [K03885; EC 1.6.5.9]
* ndhA (MSIM_18770): NADH dehydrogenase NdhA [K03885; EC 1.6.5.9]
* MSIM_33440: dehydrogenase [K03885; EC 1.6.5.9]
* MSIM_36160: dehydrogenase [K03885; EC 1.6.5.9]
* ndh (MSIM_51450): NADH dehydrogenase [K03885; EC 1.6.5.9]
* MSIM_51950: NADH dehydrogenase [K03885; EC 1.6.5.9]
* qcrA (MSIM_45910): cytochrome bc1 complex Rieske iron-sulfur subunit [K03890; EC 7.1.1.8]
* qcrB (MSIM_45900): cytochrome bc1 complex cytochrome b subunit [K03891; EC 7.1.1.8]
* qcrC (MSIM_45920): cytochrome bc1 complex cytochrome c subunit [K03889; EC 7.1.1.8]
* ctaB (MSIM_02290): protoheme IX farnesyltransferase [K02257; EC 2.5.1.141]
* ctaF (MSIM_45850): putative cytochrome c oxidase polypeptide 4 [K27109; EC 7.1.1.9]
* ctaE_2 (MSIM_45930): putative cytochrome c oxidase subunit 3 [K02276; EC 7.1.1.9]
* ctaD_1 (MSIM_08860): putative cytochrome c oxidase subunit 1 [K02274; EC 7.1.1.9]
* ctaD_2 (MSIM_33420): cytochrome c oxidase subunit 1 [K02274; EC 7.1.1.9]
* ctaC (MSIM_45840): putative cytochrome c oxidase subunit 2 [K02275; EC 7.1.1.9]
* MSIM_02250: heme A synthase [K02259; EC 1.17.99.9]
* cydA (MSIM_00750): cytochrome ubiquinol oxidase subunit I [K00425; EC 7.1.1.7]
* cydB (MSIM_00760): cytochrome c oxidase assembly protein [K00426; EC 7.1.1.7]
* atpA (MSIM_39750): ATP synthase subunit alpha [K02111; EC 7.1.2.2, 7.2.2.1]
* atpD (MSIM_39770): ATP synthase subunit beta [K02112; EC 7.1.2.2, 7.2.2.1]
* atpG (MSIM_39760): ATP synthase gamma chain [K02115]
* atpFH (MSIM_39740): ATP synthase subunit b-delta [K02109, K02113]
* atpC (MSIM_39780): ATP synthase epsilon chain [K02114]
* atpB (MSIM_39710): ATP synthase subunit a [K02108]
* atpF (MSIM_39730): ATP synthase subunit b [K02109]
* atpE (MSIM_39720): ATP synthase subunit c [K02110]
* ppa (MSIM_28360): inorganic pyrophosphatase [K01507; EC 3.6.1.1]
* ppk (MSIM_08150): polyphosphate kinase [K00937; EC 2.7.4.1]
* ppk2 (MSIM_12750): polyphosphate kinase [K22468; EC 2.7.4.34]

[Modules complete in this genome]
* NADH:quinone oxidoreductase, prokaryotes (M00144)
* Succinate dehydrogenase, prokaryotes (M00149)
* Cytochrome bc1 complex respiratory unit (M00151)
* Cytochrome c oxidase, prokaryotes (M00155)
* F-type ATPase, prokaryotes and chloroplasts (M00157)
